Glyoxylate and dicarboxylate metabolism in Lentihominibacter faecis
Subsystem of 2764712.3 (emmamglass/ProbioticsAndWomensHealth), a genome-scale metabolic model of Lentihominibacter faecis. It holds 10 reactions and 23 genes.
The model file names no subsystems; reactions are grouped by the subsystem or pathway that their identifiers have in BiGG, VMH, KEGG or MetaCyc, so a group may be only a fragment of its pathway.
The model names genes by KEGG entries, such as nmo:Nmlp_1672. These are probably homologs, not this organism's own genes.

1. Formyltetrahydrofolate Hydrolase, EC 3.5.1.10
   H2O + 10-Formyltetrahydrofolate ⇌ Formate + H+ + Tetrahydrofolate  (cytosol)
   Genes: nmo:Nmlp_1672

2. Nad+ Oxidoreductase, EC 1.17.1.9, 1.2.1.2
   Formate + NAD → NADH + CO2  (cytosol)
   Genes: tos:Theos_1375 or metu:GNH96_11415 or ccl:Clocl_3357 or amij:EQM06_07165 or six:BSY16_3559 or tbc:A0O31_00025

3. Aminomethyltransferase, EC 1.4.4.2, 1.8.1.4, 2.1.2.10
   NAD + Glycine + Tetrahydrofolate ⇌ NADH + CO2 + NH3 + 5-10-Methylenetetrahydrofolate  (cytosol)
   Genes: cpat:CLPA_c19680 or cbol:CGC65_19020 or cbol:CGC65_19015 or csci:HDCHBGLK_03307 or csci:HDCHBGLK_03304 or cbol:CGC65_10745 or cpy:Cphy_1540 or csci:HDCHBGLK_03306

4. Phosphoglycolate Phosphatase, Glyoxysomal, EC 3.1.3.18
   2-Phosphoglycolate + H2O → Phosphate + Glycolate  (cytosol)
   Genes: eel:EUBELI_00440 or nsa:Nitsa_1751

5. (S)-2-Hydroxy-Acid Oxidase, EC 1.1.3.15
   O2 + Glycolate → H2O2 + Glyoxalate  (cytosol)
   Genes: bts:Btus_1991

6. Glycolate dehydrogenase (NAD), EC 1.1.1.26, 1.1.1.29, 1.1.99.14
   NAD + Glycolate ⇌ NADH + Glyoxalate + H+  (cytosol)
   Genes: lmu:LBLM1_01800 or amij:EQM06_01345

7. 1,2-Ethanediol:Nad+ Oxidoreductase, EC 1.1.1.77
   1,2-Ethanediol + NAD ⇌ Glycolaldehyde + NADH + H+  (cytosol)
   Genes: aarg:Aargi30884_18520

8. (R)-Glycerate:NADP+ oxidoreductase, EC 1.1.1.60
   NADP + Glycerate ⇌ Tartronate semialdehyde + NADPH + H+  (cytosol)
   Genes: jeo:JMA_09140

9. 2-Hydroxy-3-Oxopropionate Reductase, EC 1.1.1.60
   NAD + Glycerate ⇌ NADH + H+ + Tartronate semialdehyde  (cytosol)
   Genes: jeo:JMA_09140

10. CAT, EC 1.11.1.21, 1.11.1.6
   2 H2O2 → 2 H2O + O2  (cytosol)
   Genes: abut:Ami103574_09170